Lipoprotein biosynthesis (diacylglyceryl transfer) in Galbibacter marinus

Class: Protein modification. Proteins placed by automatic annotation (unreviewed entries).

Member: phosphatidylglycerol--prolipoprotein diacylglyceryl transferase (EC 2.5.1.145). Genes: lgt (I215_05435, K2PWW4)
  L-cysteinyl-[prolipoprotein] + a 1,2-diacyl-sn-glycero-3-phospho-(1'-sn-glycerol) = an S-1,2-diacyl-sn-glyceryl-L-cysteinyl-[prolipoprotein] + sn-glycerol 1-phosphate + H(+) [RHEA:56712]
